Protoheme biosynthesis in Pseudoxanthomonas dokdonensis

Class: Porphyrin-containing compound metabolism. Proteins placed by automatic annotation (unreviewed entries).

Sub-pathway: protoheme from protoporphyrin-IX
Step 1 of 1: protoporphyrin ferrochelatase (EC 4.98.1.1); coproporphyrin ferrochelatase (EC 4.99.1.9). Genes: hemH (ABB29_13215, A0A0R0CFW1)
  heme b + 2 H(+) = protoporphyrin IX + Fe(2+) [RHEA:22584]
  Fe-coproporphyrin III + 2 H(+) = coproporphyrin III + Fe(2+) [RHEA:49572]

Not placed at a step:
Other members. Genes: ABB29_00500 (A0A0R0D0J5)
